Organism: Durio zibethinus
Source: MapMan bin assignment (PLAZA 5.0)

Genes assigned to this bin (1):
- Duzib177G0925

MapMan bin: Multi-process regulation > UPR (Unfolded Protein Response) signalling > S1P/S2P-bZIP17/28 pathway > transcription factor protease (S2P)
Identifier: 27.11.2.2
Parent bin: Multi-process regulation > UPR (Unfolded Protein Response) signalling > S1P/S2P-bZIP17/28 pathway
